Pyruvate metabolism in Lentihominibacter faecis
Subsystem of 2764712.3 (emmamglass/ProbioticsAndWomensHealth), a genome-scale metabolic model of Lentihominibacter faecis. It holds 6 reactions and 14 genes.
The model file names no subsystems; reactions are grouped by the subsystem or pathway that their identifiers have in BiGG, VMH, KEGG or MetaCyc, so a group may be only a fragment of its pathway.
The model names genes by KEGG entries, such as sub:SUB0625. These are probably homologs, not this organism's own genes.

- (R)-S-Lactoylglutathione + H2O <=> GSH + D-Lactate + H+ in the cytosol. Glyoxalase Ii (EC 3.1.2.6), encoded by sub:SUB0625 or abut:Ami103574_12000 or cck:Ccar_10345 or haxi:HAALTHF_35130n or gpi:GPICK_11060 or vpn:A21D_01442 or cct:CC1_15040.
- 2 Cytochrome c3+ + L-Lactate <=> 2 Cytochrome c2+ + Pyruvate + 2 H+ in the cytosol. L-Lactate Dehydrogenase (Ferricytochrome) (EC 1.1.2.3), encoded by spiu:SPICUR_03650.
- CoA + Pyruvate <=> Acetyl-CoA + Formate in the cytosol. Pyruvate Formate Lyase (EC 2.3.1.54), encoded by cbn:CbC4_2142 or pca:Pcar_1397 or elim:B2M23_04510.
- ATP + Phosphate + Pyruvate => PPi + AMP + Phosphoenolpyruvate + 2 H+ in the cytosol. Ppdk (EC 2.7.9.1), encoded by mdv:C5Q96_03580.
- NTP + Pyruvate <=> NDP + Phosphoenolpyruvate + H+ in the cytosol. NTP:pyruvate O2-phosphotransferase (EC 2.7.1.40), encoded by euu:ADJ67_05370.
- NAD + L-Malate <=> NADH + CO2 + Pyruvate in the cytosol. 'malic' enzyme (EC 1.1.1.38, 1.1.1.39), encoded by amic:Ami3637_08555.

Genes: sub:SUB0625, abut:Ami103574_12000, cck:Ccar_10345, haxi:HAALTHF_35130n, gpi:GPICK_11060, vpn:A21D_01442, cct:CC1_15040, cbn:CbC4_2142, pca:Pcar_1397, elim:B2M23_04510, mdv:C5Q96_03580, spiu:SPICUR_03650, euu:ADJ67_05370, amic:Ami3637_08555